DTDP-L-rhamnose biosynthesis in Aquitalea palustris

Class: Carbohydrate biosynthesis. Proteins placed by automatic annotation (unreviewed entries).

Member: dTDP-4-dehydrorhamnose 3,5-epimerase (EC 5.1.3.13). Genes: rfbC (EAY64_07915, A0A454JJX4)
  dTDP-4-dehydro-6-deoxy-alpha-D-glucose = dTDP-4-dehydro-beta-L-rhamnose [RHEA:16969]
Member: dTDP-4-dehydrorhamnose reductase (EC 1.1.1.133). Genes: EAY64_07925 (A0A454JJS9)
  dTDP-beta-L-rhamnose + NADP(+) = dTDP-4-dehydro-beta-L-rhamnose + NADPH + H(+) [RHEA:21796]
